A KEGG organism pathway
Organism: Salinicola sp. JS01 (Prokaryotes > Bacteria > other Gammaproteobacteria > Salinicola)
Genes are placed on KEGG's reference pathway by orthology. The organism may not use every step.

## Genes
- ruvC (QO259_08285): crossover junction endodeoxyribonuclease RuvC [K01159; EC 3.1.21.10]
- dnaB (QO259_00685): replicative DNA helicase [K02314; EC 5.6.2.3]
- dnaB (QO259_02635): replicative DNA helicase [K02314; EC 5.6.2.3]
- dnaG (QO259_14875): DNA primase [K02316; EC 2.7.7.101]
- polA (QO259_01395): DNA polymerase I [K02335; EC 2.7.7.7]
- dnaE (QO259_14410): DNA polymerase III subunit alpha [K02337; EC 2.7.7.7]
- dnaN (QO259_18985): DNA polymerase III subunit beta [K02338; EC 2.7.7.7]
- QO259_12785: DNA polymerase III subunit chi [K02339; EC 2.7.7.7]
- holA (QO259_06810): DNA polymerase III subunit delta [K02340; EC 2.7.7.7]
- QO259_07540: DNA polymerase III subunit delta' [K02341; EC 2.7.7.7]
- QO259_05355: 3'-5' exonuclease [K02342; EC 2.7.7.7]
- dnaQ (QO259_08785): DNA polymerase III subunit epsilon [K02342; EC 2.7.7.7]
- QO259_00760: DNA topoisomerase III [K03169; EC 5.6.2.1]
- QO259_07730: DNA topoisomerase III [K03169; EC 5.6.2.1]
- recA (QO259_14085): recombination protein RecA [K03553]
- recD (QO259_05180): exodeoxyribonuclease V subunit alpha [K03581; EC 3.1.11.5]
- recB (QO259_05175): exodeoxyribonuclease V subunit beta [K03582; EC 3.1.11.5]
- QO259_05170: exodeoxyribonuclease V subunit gamma [K03583; EC 3.1.11.5]
- recO (QO259_07675): DNA repair protein RecO (recombination protein O) [K03584]
- recF (QO259_18990): DNA replication and repair protein RecF [K03629]
- recN (QO259_19960): DNA repair protein RecN (Recombination protein N) [K03631]
- QO259_04290: RecQ family ATP-dependent DNA helicase [K03654; EC 5.6.2.4]
- recG (QO259_18190): ATP-dependent DNA helicase RecG [K03655; EC 5.6.2.4]
- QO259_07560: ATP-dependent helicase [K03657; EC 5.6.2.4]
- QO259_17540: hypothetical protein [K03657; EC 5.6.2.4]
- uvrD (QO259_18360): DNA helicase II [K03657; EC 5.6.2.4]
- QO259_14205: primosomal protein N' [K04066; EC 5.6.2.4]
- recR (QO259_06560): recombination protein RecR [K06187]

The pathway described above: Homologous recombination - Salinicola sp. JS01
KEGG pathway sajs03440
Class: Genetic Information Processing > Replication and repair
